MapMan bin: Carbohydrate metabolism > oligosaccharide metabolism > galactinol-sucrose galactosyltransferase
Species: Sorghum bicolor
Database: MapMan bin assignment (PLAZA 5.0)
Identifier: 3.4.5
Parent bin: Carbohydrate metabolism > oligosaccharide metabolism

Genes assigned to this bin (2):
- LOC8055227 (probable galactinol--sucrose galactosyltransferase 1)
- LOC8076166 (probable galactinol--sucrose galactosyltransferase 6)
